# Secondary metabolism > terpenoids > carotenoid biosynthesis > carotenes

Organism: Arabidopsis thaliana
Source: MapMan bin assignment (MapMan store resource 532)

Secondary metabolism > terpenoids > carotenoid biosynthesis > carotenes > phytoene synthase (PSY) (1):
PSY

Secondary metabolism > terpenoids > carotenoid biosynthesis > carotenes > phytoene desaturase (PDS) (1):
PDS3

Secondary metabolism > terpenoids > carotenoid biosynthesis > carotenes > zeta-carotene isomerase (Z-ISO) (1):
Z-ISO

Secondary metabolism > terpenoids > carotenoid biosynthesis > carotenes > zeta-carotene desaturase (ZDS) (1):
ZDS

Secondary metabolism > terpenoids > carotenoid biosynthesis > carotenes > lycopene epsilon cyclase (LCY-e) (1):
- LUT2 (Lycopene beta/epsilon cyclase protein)

Secondary metabolism > terpenoids > carotenoid biosynthesis > carotenes > lycopene beta cyclase (LCY-b) (1):
- LYC (lycopene cyclase)

Secondary metabolism > terpenoids > carotenoid biosynthesis > carotenes > carotenoid isomerase (CrtISO) (1):
CRTISO

Identifier: 9.1.6.1
Parent bin: Secondary metabolism > terpenoids > carotenoid biosynthesis
Child terms with annotated genes: Secondary metabolism > terpenoids > carotenoid biosynthesis > carotenes > phytoene synthase (PSY) (1); Secondary metabolism > terpenoids > carotenoid biosynthesis > carotenes > phytoene desaturase (PDS) (1); Secondary metabolism > terpenoids > carotenoid biosynthesis > carotenes > zeta-carotene isomerase (Z-ISO) (1); Secondary metabolism > terpenoids > carotenoid biosynthesis > carotenes > zeta-carotene desaturase (ZDS) (1); Secondary metabolism > terpenoids > carotenoid biosynthesis > carotenes > lycopene epsilon cyclase (LCY-e) (1); Secondary metabolism > terpenoids > carotenoid biosynthesis > carotenes > lycopene beta cyclase (LCY-b) (1); Secondary metabolism > terpenoids > carotenoid biosynthesis > carotenes > carotenoid isomerase (CrtISO) (1)
